MapMan bin: Cytoskeleton organisation > microfilament network > actin-membrane compartment interaction > NET-type actin-membrane nexus protein families > actin-binding protein (NET3)
Species: Triticum aestivum
Database: MapMan bin assignment (PLAZA 5.0)
Identifier: 20.2.5.1.3
Parent bin: Cytoskeleton organisation > microfilament network > actin-membrane compartment interaction > NET-type actin-membrane nexus protein families

Genes assigned to this bin (3):
- LOC123043808 (protein NETWORKED 3A)
- LOC123051670 (protein NETWORKED 3A)
- LOC123187592 (protein NETWORKED 3A)
